Folate biosynthesis in Haloarcula marismortui ATCC 43049

Genome GCF_000011085.1 (Euryarchaeota); 6 of 9 orthologous groups present.

- FolE, GTP cyclohydrolase I (COG0302; EC 3.5.4.16): RR_RS03970 (WP_004965919.1, 210 aa)
- FolE2, GTP cyclohydrolase II (COG1469; EC 3.5.4.16): RR_RS18700 (WP_004964088.1, 309 aa)
- NIF3, GTP cyclohydrolase II (COG0327; EC 3.5.4.16): RR_RS12535 (WP_011223927.1, 254 aa)
- FolP, Dihydropteroate synthase (COG0294; EC 2.5.1.15): RR_RS03955 (WP_011222755.1, 799 aa), RR_RS04840 (WP_011222875.1, 814 aa), RR_RS05125 (WP_011222913.1, 385 aa)
- FolC, Folylpolyglutamate synthase/Dihydrofolate synthase (COG0285; EC 6.3.2.12;EC 6.3.2.17): RR_RS03955 (WP_011222755.1, 799 aa), RR_RS04840 (WP_011222875.1, 814 aa), RR_RS08800 (WP_170221563.1, 388 aa)
- FolA, Dihydrofolate reductase (COG0262; EC 1.5.1.3): RR_RS03880 (WP_049938610.1, 165 aa), RR_RS07810 (WP_011223281.1, 185 aa)
Not found in this genome: PhoA (COG1785), FolB (COG1539), FolK (COG0801)
